Organism: Homo sapiens
Evidence: text mining, prediction, high-throughput screens or automatic expansion of pathway diagrams; not curated as such by hand

Text-mined or predicted regulation:
1. Transcription factors without a cited paper, each regulates transcription of [this gene product]: BCL3, BCLAF1, MAFF, MAFK, SMARCA4, SP2, TAF1 [ENCODE-proximal]; CEBPA, CTCF, E2F1, ETS1, FOS, FOXP1, MITF [PAZAR, DoRothEA confidence D]; E2F4 [ENCODE-proximal, HOCOMOCO, JASPAR, PAZAR, DoRothEA confidence C]; EGR1 [JASPAR, PAZAR, DoRothEA confidence C]; KLF13, MBD1, MXI1, SIX5, SP4, TFDP1, TGIF2, USF2 [ReMap, DoRothEA confidence D]; STAT1 [ARACNe-GTEx, PAZAR, DoRothEA confidence D]

Target: TUBB
Identifier: P07437
Protein name: Tubulin beta chain